EMBL GEMs Acidovorax wautersii DSM 27981: genome-scale metabolic model of Acidovorax wautersii DSM 27981
Built automatically with CarveMe from the RefSeq genome (Machado et al. 2018, PMID 30192979).

The model has 1921 reactions, 1347 metabolites and 1011 genes. Metabolites by compartment: cytosol 911, periplasm 257, extracellular space 179.
The model file names no subsystems; reactions are grouped by the subsystem or pathway that their identifiers have in BiGG, VMH, KEGG or MetaCyc, so a group may be only a fragment of its pathway.

Subsystems (reactions, genes):
- Transport, Inner Membrane: 187, 122
- Glycerophospholipid metabolism: 183, 24
- Exchange and demand reactions: 179, 0
- Cofactor and Prosthetic Group Biosynthesis: 146, 136
- Cell Envelope Biosynthesis: 117, 46
- Alternate Carbon Metabolism: 101, 96
- Transport, Outer Membrane Porin: 85, 6
- Nucleotide Salvage Pathway: 85, 63
- Transport: 75, 77
- Membrane Lipid Metabolism: 57, 37
- Inorganic Ion Transport and Metabolism: 40, 41
- Transport, extracellular: 39, 25
- Murein Recycling: 31, 21
- Arginine and proline metabolism: 29, 34
- Transport, Outer Membrane: 27, 7
- Purine and Pyrimidine Biosynthesis: 25, 26
- Oxidative Phosphorylation: 25, 39
- PHAs Metabolism: 24, 2
- Glycolysis / Gluconeogenesis: 21, 26
- Tyrosine, Tryptophan, and Phenylalanine Metabolism: 20, 26
- Lipopolysaccharide Biosynthesis / Recycling: 20, 16
- Valine, leucine, and isoleucine metabolism: 18, 21
- Lysine metabolism: 16, 9
- Methionine Metabolism: 16, 17
- Reactions with no subsystem: 16, 12
- Histidine metabolism: 16, 18
- Citric Acid Cycle: 15, 21
- Aromatic Compounds Degradation, B Ketoadipate pathway: 13, 17
- Cysteine Metabolism: 13, 18
- Threonine and Lysine Metabolism: 13, 17
- Pentose phosphate pathway: 12, 12
- Folate Metabolism: 11, 10
- Murein Biosynthesis: 11, 9
- Glycine and Serine Metabolism: 10, 14
- Pyruvate metabolism: 9, 10
- Alanine and Aspartate Metabolism: 9, 13
- Carbohydrates and related molecules: 8, 7
- Aromatic Compound degradation: 8, 4
- 4 hydroxyphenylacetate catabolism: 7, 4
- Nucleotides and nucleic acids: 7, 2
- Phosphate and sulfur: 7, 1
- Anaplerotic Reactions: 7, 7
- Lipids: 6, 4
- Glutamate metabolism: 6, 6
- Tyrosine metabolism: 5, 4
- Vitamins and Cofactor Biosynthesis: 5, 3
- Nitrogen metabolism: 5, 5
- Amino acids and related molecules: 5, 2
- Methylglyoxal Metabolism: 4, 5
- Other Amino Acid Metabolism: 4, 7
- Valine, leucine and isoleucine degradation: 4, 4
- NAD Metabolism: 4, 4
- Fatty Acid Degradation: 3, 6
- Butanoate metabolism: 3, 4
- Glycerolipid metabolism: 3, 7
- Putative Transporters: 3, 0
- Pyrimidine metabolism: 3, 2
- Pyrimidine catabolism: 3, 2
- Polyprenyl Metabolism: 3, 2
- Fatty acid activation: 3, 4
- Membrane bioenergetics: 3, 1
- Central Metabolism: 3, 4
- Glyoxylate and dicarboxylate metabolism: 3, 9
- Glycine, serine, alanine, and threonine metabolism: 3, 3
- Pentose and glucuronate interconversions: 3, 2
- Glycolysis: 2, 2
- Propanoate metabolism: 2, 3
- Purine synthesis: 2, 1
- TCA cycle: 2, 2
- Redox Metabolism: 2, 4
- Tryptophan metabolism: 2, 5
- Sulfur metabolism: 2, 3
- Glycine, serine and threonine metabolism: 2, 2
- Alternate Carbon and Nitrogen source, Amines and Polyamines Metabolism: 2, 2
- Transport, ABC system: 2, 5
- Nucleotides: 2, 1
- cyanophycin metabolism: 2, 1
- Purine metabolism: 2, 0
- Folate biosynthesis: 2, 1
- Riboflavin metabolism: 2, 2
- Fructose and mannose metabolism: 2, 2
- Energy Metabolism: 2, 2
- Glyoxylate Metabolism: 2, 3
- Glutathione metabolism: 2, 2
- Biomass and maintenance functions: 2, 3
- Amino Acid Metabolism: 2, 3
- Gluconeogenesis: 2, 2
- Respiration: 2, 2
- Benzoate degradation: 1, 3
- Urea cycle and metabolism of amino groups: 1, 2
- Aminosugars metabolism: 1, 0
- Transport of unknown mechanism: 1, 0
- Coenzymes and prosthetic groups: 1, 1
- Purine metabolism (De novo): 1, 2
- IMP Biosynthesis: 1, 2
- Urea cycle/amino group metabolism: 1, 1
- Other function: 1, 1
- Tetrahydrobiopterin: 1, 1
- Methane metabolism: 1, 4
- Membrane Metabolism: 1, 0
- Calvin cycle/Pentose phosphate pathway: 1, 1
- Terpenoid backbone biosynthesis: 1, 2
- Channel-type facilitator: 1, 4
- Nucleotide Metabolism: 1, 1
- Photosynthesis: 1, 1
- Other: 1, 0
- Homogentisate Pathway: 1, 1
- Fatty Acid Metabolism: 1, 1
- Vitamin B6 metabolism: 1, 2
- Pyridoxine Metabolism: 1, 1
- Alanine, aspartate and glutamate metabolism: 1, 1
- Oxidoreduction of electron transfer metabolites: 1, 1
- SUCC transport: 1, 1
- Cofactor and Prosthetic Group Metabolism: 1, 3
- ATP-driven transport: 1, 5
- Aminosugar metabolism: 1, 1
- UREA CYCLE: 1, 7
- Aromatic Compounds Degradation, Toluene Pathway: 1, 0

Biomass reaction Biomass reaction: 0.000215957 10-Formyltetrahydrofolate + 0.497466 L-Alanine + 0.000215957 S-Adenosyl-L-methionine + 0.286451 L-Arginine + 0.233442 L-Asparagine + 0.233442 L-Aspartate + 52.4155 ATP + 0.00504062 Calcium + 0.00504062 Chloride + 0.000557809 Coenzyme A + 9.68419e-05 Co2+ + 0.129292 CTP + 0.000686609 Cu2+ + 0.0886878 L-Cysteine + 0.0253397 DATP + 0.0261638 DCTP + 0.0261638 DGTP + 0.0253397 DTTP + 0.000215957 Flavin adenine dinucleotide oxidized + 0.00650293 Fe2+ + 0.00756142 Fe3+ + 0.254849 L-Glutamine + 0.254849 L-Glutamate + 0.59329 Glycine + 0.208303 GTP + 47.0666 H2O + 0.0917461 L-Histidine + 0.281354 L-Isoleucine + 0.189029 Potassium + 0.436303 L-Leucine + 0.332324 L-Lysine + 0.148832 L-Methionine + 0.00840103 Magnesium + 0.000215957 5,10-Methylenetetrahydrofolate + 0.000669178 Mn2+ + 9.68419e-05 Menaquinol 8 + 0.00177318 Nicotinamide adenine dinucleotide + 0.000432883 Nicotinamide adenine dinucleotide phosphate + 0.179414 L-Phenylalanine + 0.214074 L-Proline + 0.000215957 Pyridoxal 5'-phosphate + 0.000215957 Riboflavin + 0.208977 L-Serine + 0.004201 Sulfate + 0.000215957 5,6,7,8-Tetrahydrofolate + 0.000215957 Thiamine diphosphate + 0.245675 L-Threonine + 0.0550478 L-Tryptophan + 0.133541 L-Tyrosine + 0.0968419 Undecaprenyl-diphospho-N-acetylmuramoyl-(N-acetylglucosamine)-L-ala-D-glu-meso-2,6-diaminopimeloyl-D-ala-D-ala + 0.139553 UTP + 0.409798 L-Valine + 0.000330231 Zinc => 52.2462 ADP + 52.2462 H+ + 52.242 Phosphate + 0.749462 Diphosphate